A KEGG organism pathway
Organism: Roseateles depolymerans (Prokaryotes > Bacteria > Betaproteobacteria > Roseateles)
Projected from a reference pathway through KEGG orthologs, so not all of it need apply to this organism.

[Interactions and regulation (reference wiring, genes placed by orthology)]
  RD2015_1169 [fhaB]/RD2015_1268 [fhaB]/RD2015_4512 [fhaB] is linked to Glycolipid (relation type not given).

[Genes]
  RD2015_4192: hypothetical protein [K07347]
  RD2015_2104: Outer membrane protein TolC [K12340]
  RD2015_3239: type I secretion protein TolC [K12340]
  RD2015_1169: hypothetical protein [K15125]
  RD2015_1268: Hemagglutinin-related protein [K15125]
  RD2015_4512: hypothetical protein [K15125]

The pathway described above: Pertussis - Roseateles depolymerans
KEGG pathway rdp05133
Class: Human Diseases > Infectious disease: bacterial
